Organism: Clostridium luticellarii. Proteins placed by automatic annotation (unreviewed entries).

Sub-pathway: cob(II)yrinate a,c-diamide from sirohydrochlorin (anaerobic route)
Step 2 of 10: cobalt-factor II C(20)-methyltransferase (EC 2.1.1.151). Genes: cbiL (CLLU_19300, A0A2T0BMQ3)
  Co-precorrin-2 + S-adenosyl-L-methionine = Co-precorrin-3 + S-adenosyl-L-homocysteine + H(+) [RHEA:17997]
Step 6 of 10: cobalt-precorrin-5B (C(1))-methyltransferase (EC 2.1.1.195). Genes: cbiD (CLLU_19270, A0A2T0BMJ3)
  Co-precorrin-5B + S-adenosyl-L-methionine = Co-precorrin-6A + S-adenosyl-L-homocysteine [RHEA:26285]
Step 10 of 10: cobyrinate a,c-diamide synthase (glutamine-hydrolyzing) (EC 6.3.5.11). Genes: cobB_1 (CLLU_19240, A0A2T0BMK6)
  cob(II)yrinate + 2 L-glutamine + 2 ATP + 2 H2O = cob(II)yrinate a,c diamide + 2 L-glutamate + 2 ADP + 2 phosphate + 2 H(+) [RHEA:26289]

Sub-pathway: adenosylcobalamin from cob(II)yrinate a,c-diamide
Step 5 of 7: adenosylcobinamide-phosphate guanylyltransferase (EC 2.7.7.62); adenosylcobinamide kinase (EC 2.7.1.156). Genes: cobU (CLLU_10690, A0A2T0BQ82)
  adenosylcob(III)inamide phosphate + GTP + H(+) = adenosylcob(III)inamide-GDP + diphosphate [RHEA:22712]
  adenosylcob(III)inamide + GTP = adenosylcob(III)inamide phosphate + GDP + H(+) [RHEA:15765]
  adenosylcob(III)inamide + ATP = adenosylcob(III)inamide phosphate + ADP + H(+) [RHEA:15769]
Step 7 of 7: adenosylcobinamide-GDP ribazoletransferase (EC 2.7.8.26). Genes: cobS (CLLU_10700, A0A2T0BQC7)
  alpha-ribazole + adenosylcob(III)inamide-GDP = adenosylcob(III)alamin + GMP + H(+) [RHEA:16049]
  alpha-ribazole 5'-phosphate + adenosylcob(III)inamide-GDP = adenosylcob(III)alamin 5'-phosphate + GMP + H(+) [RHEA:23560]

Not placed at a step:
Other members. Genes: cbiM_2 (CLLU_28730, A0A2T0BEQ4), cobQ (CLLU_19170, A0A2T0BMH8), cobD (CLLU_19180, A0A2T0BMI4), cbiE (CLLU_19280, A0A2T0BMI7), cbiC (CLLU_19260, A0A2T0BMI9), cbiH (CLLU_19330, A0A2T0BMK3), cbiT (CLLU_19290, A0A2T0BMK4), CLLU_19350 (A0A2T0BMK5), cbiF (CLLU_19310, A0A2T0BML8), cbiN (CLLU_04550, A0A2T0BRZ7), cbiM_1 (CLLU_04560, A0A2T0BS60)

Pathway: adenosylcobalamin biosynthesis (cofactor biosynthesis) in Clostridium luticellarii.
